Organism: Kuraishia capsulata CBS 1993. Proteins placed by automatic annotation (unreviewed entries).

Sub-pathway: glutathione from L-cysteine and L-glutamate
Step 1 of 2: glutamate--cysteine ligase (EC 6.3.2.2). Genes: KUCA_T00000512001 (W6MFX2)
  L-cysteine + L-glutamate + ATP = gamma-L-glutamyl-L-cysteine + ADP + phosphate + H(+) [RHEA:13285]
Step 2 of 2: glutathione synthase (EC 6.3.2.3). Genes: KUCA_T00000623001 (W6MJL9)
  gamma-L-glutamyl-L-cysteine + glycine + ATP = glutathione + ADP + phosphate + H(+) [RHEA:13557]

Pathway: glutathione biosynthesis (sulfur metabolism) in Kuraishia capsulata CBS 1993.
